Pathway: Pentose phosphate pathway - Candidatus Planktophila lacus
KEGG pathway plan00030
Organism: Candidatus Planktophila lacus (Prokaryotes > Bacteria > Actinomycetota > Planktophila)
The steps and any description are KEGG's general ones. This genome's genes are matched to them by orthology.
Class: Metabolism > Carbohydrate metabolism

The pentose phosphate pathway is a process of glucose turnover that produces NADPH as reducing equivalents and pentoses as essential parts of nucleotides. There are two different phases in the pathway. One is irreversible oxidative phase in which glucose-6P is converted to ribulose-5P by oxidative decarboxylation, and NADPH is generated. The other is reversible non-oxidative phase in which phosphorylated sugars are interconverted to generate xylulose-5P, ribulose-5P, and ribose-5P. Phosphoribosyl pyrophosphate (PRPP) formed from ribose-5P is an activated compound used in the biosynthesis of histidine and purine/pyrimidine nucleotides. This pathway map also shows the Entner-Doudoroff pathway where 6-P-gluconate is dehydrated and then cleaved into pyruvate and glyceraldehyde-3P.

## Pentose phosphate pathway, non-oxidative phase, fructose-6P => ribose-5P (module M00007, complete in this genome)
Step 1: D-Fructose 6-phosphate + D-Glyceraldehyde 3-phosphate <=> D-Erythrose 4-phosphate + D-Xylulose 5-phosphate (R01067, EC 2.2.1.1). Catalysed by transketolase: A1s21148_03255, A1s21148_07180, A1s21148_07185.
Step 2: D-Erythrose 4-phosphate + D-Fructose 6-phosphate <=> Sedoheptulose 7-phosphate + D-Glyceraldehyde 3-phosphate. Sedoheptulose 7-phosphate + D-Glyceraldehyde 3-phosphate <=> D-Erythrose 4-phosphate + D-Fructose 6-phosphate (R08575, EC 2.2.1.2). Catalysed by transaldolase: A1s21148_01695.
Step 3: Sedoheptulose 7-phosphate + D-Glyceraldehyde 3-phosphate <=> D-Ribose 5-phosphate + D-Xylulose 5-phosphate (R01641, EC 2.2.1.1). Catalysed by transketolase: A1s21148_03255, A1s21148_07180, A1s21148_07185.
Step 4: D-Xylulose 5-phosphate <=> D-Ribulose 5-phosphate. D-Ribulose 5-phosphate <=> D-Xylulose 5-phosphate (R01529, EC 5.1.3.1). Catalysed by ribulose-phosphate 3-epimerase: A1s21148_03695.
Step 5: D-Ribulose 5-phosphate <=> D-Ribose 5-phosphate. D-Ribose 5-phosphate <=> D-Ribulose 5-phosphate (R01056, EC 5.3.1.6). Catalysed by ribose 5-phosphate isomerase B: A1s21148_04960.

## Formaldehyde assimilation, ribulose monophosphate pathway (module M00345, partly present)
Step 1: D-Ribulose 5-phosphate + Formaldehyde <=> D-arabino-Hex-3-ulose 6-phosphate. Reaction R05338. No gene is listed for this step.
Step 2: D-arabino-Hex-3-ulose 6-phosphate <=> D-Fructose 6-phosphate. Reaction R05339. No gene is listed for this step.
Step 3: D-Fructose 6-phosphate => D-Fructose 1,6-bisphosphate. ATP + D-Fructose 6-phosphate <=> ADP + D-Fructose 1,6-bisphosphate (R00756, EC 2.7.1.11). Catalysed by ATP-dependent phosphofructokinase / diphosphate-dependent phosphofructokinase: A1s21148_02780.
Step 4: D-Fructose 1,6-bisphosphate <=> D-Glyceraldehyde 3-phosphate. D-Fructose 1,6-bisphosphate <=> Glycerone phosphate + D-Glyceraldehyde 3-phosphate (R01068, EC 4.1.2.13). Catalysed by fructose-bisphosphate aldolase, class II: A1s21148_06850.

## Further reactions
- D-Ribose 5-phosphate <=> 5-Phospho-alpha-D-ribose 1-diphosphate. ATP + D-Ribose 5-phosphate <=> AMP + 5-Phospho-alpha-D-ribose 1-diphosphate (R01049, EC 2.7.6.1). Catalysed by ribose-phosphate pyrophosphokinase: A1s21148_00795.
- D-Fructose 6-phosphate <=> D-Fructose 1,6-bisphosphate. Diphosphate + D-Fructose 6-phosphate <=> Orthophosphate + D-Fructose 1,6-bisphosphate (R00764, EC 2.7.1.90). Catalysed by ATP-dependent phosphofructokinase / diphosphate-dependent phosphofructokinase: A1s21148_02780.
- D-Ribose <=> D-Ribose 5-phosphate. ATP + D-Ribose <=> ADP + D-Ribose 5-phosphate (R01051, EC 2.7.1.15). Catalysed by ribokinase: A1s21148_07025.
- 2-Deoxy-D-ribose 5-phosphate <=> D-Glyceraldehyde 3-phosphate. 2-Deoxy-D-ribose 5-phosphate <=> D-Glyceraldehyde 3-phosphate + Acetaldehyde (R01066, EC 4.1.2.4). Catalysed by deoxyribose-phosphate aldolase: A1s21148_05620.
- Deoxyribose <=> 2-Deoxy-D-ribose 5-phosphate. 2-Deoxy-D-ribose 5-phosphate + ADP <=> Deoxyribose + ATP (R02750, EC 2.7.1.15). Catalysed by ribokinase: A1s21148_07025.

## Modules complete in this genome
- PRPP biosynthesis, ribose-5P => PRPP (M00005)
- Pentose phosphate pathway, non-oxidative phase, fructose-6P => ribose-5P (M00007)
